EMBL GEMs Solemya velesiana gill symbiont: Fatty Acid Metabolism
Organism: Solemya velesiana gill symbiont
4 reactions.
The model file names no subsystems; reactions are grouped by the subsystem or pathway that their identifiers have in BiGG, VMH, KEGG or MetaCyc, so a group may be only a fragment of its pathway.

- H+ + Nicotinamide adenine dinucleotide phosphate - reduced + O2 + Palmitoyl-CoA (n-C16:0CoA) => 2 H2O + Hexadecenoyl-CoA (n-C16:1CoA) + Nicotinamide adenine dinucleotide phosphate in the cytosol. Palmitoyl CoA desaturase  n C160CoA   n C161CoA (EC 1.14.19.1), no gene assigned.
- H+ + Nicotinamide adenine dinucleotide phosphate - reduced + O2 + Stearoyl-CoA (n-C18:0CoA) => 2 H2O + Nicotinamide adenine dinucleotide phosphate + Octadecenoyl-CoA (n-C18:1CoA) in the cytosol. Stearoyl CoA desaturase  n C180CoA   n C181CoA (EC 1.14.19.1), no gene assigned.
- H2O + Phosphatidyl 1D myo inositol => 1,2-Diacyl-sn-glycerol (dihexadecanoyl, n-C16:0) + H+ + 1D-myo-Inositol 1-phosphate in the cytosol. PLCD, no gene assigned.
- H2O + Phosphatidylethanolamine (dioctadecanoyl, n-C18:0) => 2-Acyl-sn-glycero-3-phosphoethanolamine (n-C18:0) + H+ + Octadecanoate (n-C18:0) in the cytosol. PLIPA1E180 (EC 3.1.1.32), no gene assigned.